Organism: Legionella sainthelensi. Proteins placed by automatic annotation (unreviewed entries).

Other members. Genes: CAB17_13200 (A0A2H5FMU2)

Pathway: purine nucleoside salvage (purine metabolism) in Legionella sainthelensi.
